# D-Amino acid metabolism - Bacteroides intestinalis
KEGG pathway bis00470
Organism: Bacteroides intestinalis (Prokaryotes > Bacteria > Bacteroidota > Bacteroides)
Derived from the reference map by orthology, which does not show that the pathway is active here.
Class: Metabolism > Metabolism of other amino acids

[Reactions]
L-Alanine <=> D-Alanine (R00401, EC 5.1.1.1). Catalysed by Alr-MurF fusion protein: DXK01_009695.
D-Alanine => D-Alanyl-D-alanine. ATP + 2 D-Alanine <=> ADP + Orthophosphate + D-Alanyl-D-alanine (R01150, EC 6.3.2.4). Catalysed by D-alanine-D-alanine ligase: DXK01_002595.
D-Glutamine => D-Glutamate. D-Glutamine + H2O <=> D-Glutamate + Ammonia (R01579, EC 3.5.1.2). Catalysed by glutaminase: DXK01_020920, glsA (DXK01_014590).
D-Glutamate => UDP-N-acetylmuramoyl-L-alanyl-D-glutamate. ATP + UDP-N-acetylmuramoyl-L-alanine + D-Glutamate <=> ADP + Orthophosphate + UDP-N-acetylmuramoyl-L-alanyl-D-glutamate (R02783, EC 6.3.2.9). Catalysed by UDP-N-acetylmuramoylalanine--D-glutamate ligase: murD (DXK01_003200).
N-Acetyl-D-glutamate <=> N-Acetyl-L-glutamate (R13097, EC 5.1.1.25). Catalysed by L-Ala-D/L-Glu epimerase / N-acetyl-D-glutamate racemase: DXK01_014480.
L-Glutamate <=> D-Glutamate (R00260, EC 5.1.1.3). Catalysed by glutamate racemase: murI (DXK01_002370).
LL-2,6-Diaminoheptanedioate <=> meso-2,6-Diaminoheptanedioate (R02735, EC 5.1.1.7). Catalysed by diaminopimelate epimerase: DXK01_015395.
meso-2,6-Diaminoheptanedioate => L-Lysine. meso-2,6-Diaminoheptanedioate <=> L-Lysine + CO2 (R00451, EC 4.1.1.20). Catalysed by diaminopimelate decarboxylase: lysA (DXK01_014035).
